NADH dehydrogenase in Rossellomorea marisflavi 151-25

Genome GCF_009806575.1 (Bacilli); 1 of 15 orthologous groups present.

- NuoL, Membrane H+-translocase/NADH:ubiquinone oxidoreductase subunit 5 (chain L)/Multisubunit Na+/H+ antiporter, MnhA subunit (COG1009; EC 7.1.1.2): D5E69_RS06620 (WP_048015146.1, 803 aa), D5E69_RS17480 (WP_063191381.1, 801 aa)
  a ubiquinone + NADH + 5 H(+)(in) = a ubiquinol + NAD(+) + 4 H(+)(out)
Not found in this genome: NuoB (COG0377), NuoD (COG0649), NuoK (COG0713), NuoA (COG0838), NuoJ (COG0839), NuoC (COG0852), NuoH (COG1005), NuoN (COG1007), NuoM (COG1008), NuoG (COG1034), NuoI (COG1143), NuoF (COG1894), NuoE (COG1905), NDUFA12 (COG3761)
